Organism: Trifolium pratense
Source: MapMan bin assignment (PLAZA 5.0)

5'-nucleotidase (2):
TPR.G20153, TPR.G12478

Ureidoglycolate amidohydrolase (1):
TPR.G27197

Guanosine deaminase (5):
TPR.G11150 TPR.G22656 TPR.G1760 TPR.G12724 TPR.G11156

Xanthine dehydrogenase (1):
TPR.G6821

Urate oxidase (1):
TPR.G19796

S-allantoin synthase (1):
TPR.G9770

Allantoinase (1):
TPR.G36745

Allantoate amidohydrolase (1):
TPR.G135

Ureidoglycine aminohydrolase (1):
TPR.G25747

MapMan bin: Nucleotide metabolism > purines > catabolism
Identifier: 6.1.5
Parent bin: Nucleotide metabolism > purines
Child terms with annotated genes: Nucleotide metabolism > purines > catabolism > 5'-nucleotidase (2); Nucleotide metabolism > purines > catabolism > ureidoglycolate amidohydrolase (1); Nucleotide metabolism > purines > catabolism > guanosine deaminase (GSDA) (5); Nucleotide metabolism > purines > catabolism > xanthine dehydrogenase (XDH) (1); Nucleotide metabolism > purines > catabolism > urate oxidase (UOX) (1); Nucleotide metabolism > purines > catabolism > S-allantoin synthase (TTL) (1); Nucleotide metabolism > purines > catabolism > allantoinase (1); Nucleotide metabolism > purines > catabolism > allantoate amidohydrolase (AAH) (1); Nucleotide metabolism > purines > catabolism > ureidoglycine aminohydrolase (1)
